Organism: Maylandia zebra. Proteins placed by automatic annotation (unreviewed entries).

Sub-pathway: D-glyceraldehyde 3-phosphate and acetaldehyde from 2-deoxy-alpha-D-ribose 1-phosphate
Step 2 of 2: deoxyribose-phosphate aldolase (EC 4.1.2.4). Genes: ENSMZEG00005019151.1 (A0A3P9CTI2)
  2-deoxy-D-ribose 5-phosphate = D-glyceraldehyde 3-phosphate + acetaldehyde [RHEA:12821]

Pathway: 2-deoxy-D-ribose 1-phosphate degradation (carbohydrate degradation) in Maylandia zebra.
